Exopolysaccharide biosynthesis - Carya illinoinensis (pecan)
KEGG pathway cill00543
Organism: Carya illinoinensis (pecan) (Eukaryotes > Plants > Eudicots > Walnut family)
Derived from the reference map by orthology, which does not show that the pathway is active here.
Class: Metabolism > Glycan biosynthesis and metabolism

Genes:
122277641: serine acetyltransferase 1, chloroplastic-like [K00640; EC 2.3.1.30]
122315615: serine acetyltransferase 2-like [K00640; EC 2.3.1.30]
122282077: serine acetyltransferase 1, chloroplastic-like [K00640; EC 2.3.1.30]
122304385: serine acetyltransferase 5 [K00640; EC 2.3.1.30]
